Styrene degradation - Delftia sp. Cs1-4
KEGG pathway del00643
Organism: Delftia sp. Cs1-4 (Prokaryotes > Bacteria > Betaproteobacteria > Delftia)
Projected from a reference pathway through KEGG orthologs, so not all of it need apply to this organism.
Class: Metabolism > Xenobiotics biodegradation and metabolism

## Reactions
4-Maleylacetoacetate <=> 4-Fumarylacetoacetate (R03181, EC 5.2.1.2). Catalysed by maleylacetoacetate isomerase: DelCs14_3202.
4-Fumarylacetoacetate => Fumarate + Acetoacetate. Acetoacetate + Fumarate <=> 4-Fumarylacetoacetate + H2O (R01364, EC 3.7.1.2). Catalysed by fumarylacetoacetase: DelCs14_4658; fumarylacetoacetate (FAA) hydrolase: DelCs14_5388.
Lactoyl-CoA => (S)-Lactate. Lactoyl-CoA + Acetate <=> (S)-Lactate + Acetyl-CoA (R05508, EC 2.8.3.1). Catalysed by propionate CoA-transferase: DelCs14_2524.
Acrylamide => Acrylic acid. Acrylic acid + Ammonia <=> Acrylamide + H2O (R05551, EC 3.5.1.4). Catalysed by amidase: DelCs14_1305, DelCs14_3162, DelCs14_3930.
Phenylacetaldehyde => Phenylacetic acid. Phenylacetaldehyde + NAD+ + H2O <=> Phenylacetic acid + NADH + H+ (R02536, EC 1.2.1.39). Catalysed by phenylacetaldehyde dehydrogenase: DelCs14_3419.
2-Phenylacetamide => Phenylacetic acid. 2-Phenylacetamide + H2O <=> Phenylacetic acid + Ammonia (R02540, EC 3.5.1.4). Catalysed by amidase: DelCs14_1305, DelCs14_3162, DelCs14_3930.
